Organism: Salix dunnii. Proteins placed by automatic annotation (unreviewed entries).

Sub-pathway: betaine aldehyde from choline (monooxygenase route)
Step 1 of 1: choline monooxygenase (EC 1.14.15.7). Genes: SADUNF_Sadunf06G0054700 (A0A835MWT9)
  choline + 2 reduced [2Fe-2S]-[ferredoxin] + O2 + 2 H(+) = betaine aldehyde hydrate + 2 oxidized [2Fe-2S]-[ferredoxin] + H2O [RHEA:17769]

Pathway: betaine biosynthesis via choline pathway (amine and polyamine biosynthesis) in Salix dunnii.
